A KEGG organism pathway
Organism: Klebsiella terrigena (Prokaryotes > Bacteria > Enterobacteria > Klebsiella)
Genes are placed on KEGG's reference pathway by orthology. The organism may not use every step.

Genes
* rpoB_1 (NCTC13098_06946): DNA-directed RNA polymerase subunit beta [K03043; EC 2.7.7.6]
* rpoC (NCTC13098_06945): DNA-directed RNA polymerase subunit beta' [K03046; EC 2.7.7.6]
* rpoZ (NCTC13098_00114): DNA-directed RNA polymerase subunit omega [K03060; EC 2.7.7.6]

This pathway is RNA polymerase - Klebsiella terrigena.
KEGG pathway rtg03020
Class: Genetic Information Processing > Transcription
